A KEGG organism pathway
Organism: Arthrobacter caoxuetaonis (Prokaryotes > Bacteria > Actinomycetota > Arthrobacter)
Derived from the reference map by orthology, which does not show that the pathway is active here.

## Reaction sequence 1
1) Tetrahydrofolate <=> 5,10-Methylenetetrahydrofolate. 5,10-Methylenetetrahydrofolate + Glycine + H2O <=> Tetrahydrofolate + L-Serine (R00945, EC 2.1.2.1). Catalysed by glycine hydroxymethyltransferase: NF551_04400, NF551_15775.
2) 5,10-Methylenetetrahydrofolate <=> 5,10-Methenyltetrahydrofolate. 5,10-Methylenetetrahydrofolate + NADP+ <=> 5,10-Methenyltetrahydrofolate + NADPH (R01220, EC 1.5.1.5). Catalysed by methylenetetrahydrofolate dehydrogenase (NADP+) / methenyltetrahydrofolate cyclohydrolase: NF551_04405.
3) 5,10-Methenyltetrahydrofolate <=> 10-Formyltetrahydrofolate. 5,10-Methenyltetrahydrofolate + H2O <=> 10-Formyltetrahydrofolate + H+ (R01655, EC 3.5.4.9). Catalysed by methylenetetrahydrofolate dehydrogenase (NADP+) / methenyltetrahydrofolate cyclohydrolase: NF551_04405.
4) 10-Formyltetrahydrofolate <=> Tetrahydrofolate. Tetrahydrofolate + Formate + ATP <=> ADP + Orthophosphate + 10-Formyltetrahydrofolate (R00943, EC 6.3.4.3). Catalysed by formate--tetrahydrofolate ligase: NF551_16405.

## Reaction sequence 2
1) L-Methionine => S-Adenosyl-L-methionine. Orthophosphate + Diphosphate + S-Adenosyl-L-methionine <=> ATP + L-Methionine + H2O (R00177, EC 2.5.1.6). Catalysed by S-adenosylmethionine synthetase: metK (NF551_09100).
2) S-Adenosyl-L-methionine => S-Adenosyl-L-homocysteine. S-Adenosyl-L-methionine + DNA cytosine <=> S-Adenosyl-L-homocysteine + 5-Methylcytosine in DNA (R04858, EC 2.1.1.37). Catalysed by DNA (cytosine-5)-methyltransferase 1: NF551_03490.
3) S-Adenosyl-L-homocysteine => L-Homocysteine. S-Adenosyl-L-homocysteine + H2O <=> Adenosine + L-Homocysteine (R00192, EC 3.13.2.1). Catalysed by adenosylhomocysteinase: ahcY (NF551_04790).
4) L-Serine + L-Homocysteine => L-Cystathionine. L-Serine + L-Homocysteine <=> L-Cystathionine + H2O (R01290, EC 4.2.1.22). Catalysed by cystathionine beta-synthase: NF551_13130.

## Further reactions
* Betaine aldehyde => Betaine. Betaine aldehyde + NAD+ + H2O <=> Betaine + NADH + 2 H+ (R02565, EC 1.2.1.8). Catalysed by betaine-aldehyde dehydrogenase: NF551_04045.
* Betaine aldehyde => Betaine. Betaine aldehyde + NADP+ + H2O <=> Betaine + NADPH + 2 H+ (R02566, EC 1.2.1.8). Catalysed by betaine-aldehyde dehydrogenase: NF551_04045.
* Tetrahydrofolate <=> 5,10-Methylenetetrahydrofolate. [Protein]-S8-aminomethyldihydrolipoyllysine + Tetrahydrofolate <=> Dihydrolipoylprotein + 5,10-Methylenetetrahydrofolate + Ammonia (R04125, EC 2.1.2.10). Catalysed by glycine cleavage system T protein (aminomethyltransferase): gcvT (NF551_15785).
* 5,10-Methylenetetrahydrofolate <=> Dihydrofolate. dUMP + 5,10-Methylenetetrahydrofolate <=> Dihydrofolate + dTMP (R02101, EC 2.1.1.45). Catalysed by thymidylate synthase: NF551_13035, NF551_17750.
* Dihydrofolate <=> Tetrahydrofolate. Tetrahydrofolate + NAD+ <=> Dihydrofolate + NADH + H+ (R00936, EC 1.5.1.3). Catalysed by dihydrofolate reductase: NF551_13040, NF551_17680.
* Dihydrofolate <=> Tetrahydrofolate. Tetrahydrofolate + NADP+ <=> Dihydrofolate + NADPH + H+ (R00939, EC 1.5.1.3). Catalysed by dihydrofolate reductase: NF551_13040, NF551_17680.
* 5,10-Methylenetetrahydrofolate => 5-Methyltetrahydrofolate. 5-Methyltetrahydrofolate + NAD+ <=> 5,10-Methylenetetrahydrofolate + NADH + H+ (R07168, EC 1.5.1.54). Catalysed by methylenetetrahydrofolate reductase (NADH): NF551_03895, NF551_03960.
* 5,10-Methenyltetrahydrofolate => Folinic acid. Folinic acid <=> 5,10-Methenyltetrahydrofolate + H2O (R02300, EC 2.1.2.10). Catalysed by glycine cleavage system T protein (aminomethyltransferase): gcvT.
* Folinic acid => 5,10-Methenyltetrahydrofolate. ATP + Folinic acid + H+ <=> ADP + Orthophosphate + 5,10-Methenyltetrahydrofolate (R02301, EC 6.3.3.2). Catalysed by 5-formyltetrahydrofolate cyclo-ligase: NF551_12380.
* 5,10-Methenyltetrahydrofolate => Tetrahydrofolate. 5'-Phosphoribosylglycinamide + 5,10-Methenyltetrahydrofolate + H2O <=> 5'-Phosphoribosyl-N-formylglycinamide + Tetrahydrofolate (R04326, EC 2.1.2.2). Catalysed by phosphoribosylglycinamide formyltransferase 1: purN (NF551_04325).
* 10-Formyltetrahydrofolate => Tetrahydrofolate. 10-Formyltetrahydrofolate + H2O <=> Formate + Tetrahydrofolate (R00944, EC 3.5.1.10). Catalysed by formyltetrahydrofolate deformylase: purU (NF551_03900), purU (NF551_04390).
* 10-Formyltetrahydrofolate <=> Tetrahydrofolate. 10-Formyltetrahydrofolate + 5'-Phosphoribosylglycinamide <=> Tetrahydrofolate + 5'-Phosphoribosyl-N-formylglycinamide (R04325, EC 2.1.2.2). Catalysed by phosphoribosylglycinamide formyltransferase 1: purN.
* 10-Formyltetrahydrofolate <=> Tetrahydrofolate. 10-Formyltetrahydrofolate + 1-(5'-Phosphoribosyl)-5-amino-4-imidazolecarboxamide <=> Tetrahydrofolate + 1-(5'-Phosphoribosyl)-5-formamido-4-imidazolecarboxamide (R04560, EC 2.1.2.3). Catalysed by phosphoribosylaminoimidazolecarboxamide formyltransferase / IMP cyclohydrolase: purH (NF551_04335).
* Folate => Tetrahydrofolate. Tetrahydrofolate + 2 NAD+ <=> Folate + 2 NADH + 2 H+ (R00937, EC 1.5.1.3). Catalysed by dihydrofolate reductase: NF551_13040, NF551_17680.
* Folate => Tetrahydrofolate. Tetrahydrofolate + 2 NADP+ <=> Folate + 2 NADPH + 2 H+ (R00940, EC 1.5.1.3). Catalysed by dihydrofolate reductase: NF551_13040, NF551_17680.
* Folate <=> Dihydrofolate. Dihydrofolate + NAD+ <=> Folate + NADH + H+ (R02235, EC 1.5.1.3). Catalysed by dihydrofolate reductase: NF551_13040, NF551_17680.
* Folate <=> Dihydrofolate. Dihydrofolate + NADP+ <=> Folate + NADPH + H+ (R02236, EC 1.5.1.3). Catalysed by dihydrofolate reductase: NF551_13040, NF551_17680.

## Other genes on the map
* gcvP (NF551_15790): aminomethyl-transferring glycine dehydrogenase [K00281; EC 1.4.4.2]
* lpdA (NF551_06995): dihydrolipoyl dehydrogenase [K00382; EC 1.8.1.4]
* lpdA (NF551_08065): dihydrolipoyl dehydrogenase [K00382; EC 1.8.1.4]
* gcvH (NF551_15780): glycine cleavage system protein GcvH [K02437]

This pathway is One carbon pool by folate - Arthrobacter caoxuetaonis.
KEGG pathway acao00670
Class: Metabolism > Metabolism of cofactors and vitamins

## Modules complete in this genome
* Methionine degradation (M00035)
* C1-unit interconversion, prokaryotes (M00140)
* Glycine cleavage system (M00621)
